Polypeptide chain elongation in Hymenobacter daecheongensis DSM 21074

Class: Protein biosynthesis. Proteins placed by automatic annotation (unreviewed entries).

Other members. Genes: efp (SAMN02745146_1631, A0A1M6EBA4)
